# Glycine, serine and threonine metabolism - Xanthomonas euvesicatoria pv. citrumelo F1
KEGG pathway xax00260
Organism: Xanthomonas euvesicatoria pv. citrumelo F1 (Prokaryotes > Bacteria > other Gammaproteobacteria > Xanthomonas)
Derived from the reference map by orthology, which does not show that the pathway is active here.
Class: Metabolism > Amino acid metabolism

Serine is derived from 3-phospho-D-glycerate, an intermediate of glycolysis, and glycine is derived from serine. Threonine is an essential amino acid, which animals cannot synthesize. In bacteria and plants, threonine is derived from aspartate.

## Threonine biosynthesis, aspartate => homoserine => threonine (module M00018, complete in this genome)
1. L-Aspartate => 4-Phospho-L-aspartate. ATP + L-Aspartate <=> ADP + 4-Phospho-L-aspartate (R00480, EC 2.7.2.4). Catalysed by bifunctional aspartokinase / homoserine dehydrogenase 1: thrA (XACM_1846); bifunctional diaminopimelate decarboxylase / aspartate kinase: lysA (XACM_2843).
2. 4-Phospho-L-aspartate => L-Aspartate 4-semialdehyde. L-Aspartate 4-semialdehyde + Orthophosphate + NADP+ <=> 4-Phospho-L-aspartate + NADPH + H+ (R02291, EC 1.2.1.11). Catalysed by aspartate-semialdehyde dehydrogenase: asd (XACM_2664).
3. L-Aspartate 4-semialdehyde <=> L-Homoserine. L-Homoserine + NAD+ <=> L-Aspartate 4-semialdehyde + NADH + H+ (R01773, EC 1.1.1.3). Catalysed by homoserine dehydrogenase: metL (XACM_2960); bifunctional aspartokinase / homoserine dehydrogenase 1: thrA. Alternatively: L-Homoserine + NADP+ <=> L-Aspartate 4-semialdehyde + NADPH + H+ (R01775, EC 1.1.1.3). Catalysed by homoserine dehydrogenase: metL; bifunctional aspartokinase / homoserine dehydrogenase 1: thrA.
4. L-Homoserine => O-Phospho-L-homoserine. ATP + L-Homoserine <=> ADP + O-Phospho-L-homoserine (R01771, EC 2.7.1.39). Catalysed by homoserine kinase: thrB (XACM_1847).
5. O-Phospho-L-homoserine => L-Threonine. O-Phospho-L-homoserine + H2O <=> L-Threonine + Orthophosphate (R01466, EC 4.2.3.1). Catalysed by threonine synthase: thrC (XACM_1849).

## Betaine biosynthesis, choline => betaine (module M00555, complete in this genome)
1. Choline => Betaine aldehyde. Choline + Acceptor <=> Betaine aldehyde + Reduced acceptor (R01025, EC 1.1.99.1). Catalysed by choline dehydrogenase: betA (XACM_0718).
2. Betaine aldehyde => Betaine. Betaine aldehyde + NAD+ + H2O <=> Betaine + NADH + 2 H+ (R02565, EC 1.2.1.8). Catalysed by betaine-aldehyde dehydrogenase: betB (XACM_0719). Alternatively: Betaine aldehyde + NADP+ + H2O <=> Betaine + NADPH + 2 H+ (R02566, EC 1.2.1.8). Catalysed by betaine-aldehyde dehydrogenase: betB.

## Glycine cleavage system (module M00621, complete in this genome)
1. Glycine + Lipoylprotein <=> [Protein]-S8-aminomethyldihydrolipoyllysine + CO2 (R03425, EC 1.4.4.2). Catalysed by glycine cleavage system P protein (glycine dehydrogenase): gcvP (XACM_1185).
2. [Protein]-S8-aminomethyldihydrolipoyllysine + Tetrahydrofolate <=> Dihydrolipoylprotein + 5,10-Methylenetetrahydrofolate + Ammonia (R04125, EC 2.1.2.10). Catalysed by glycine cleavage system T protein (aminomethyltransferase): gcvT (XACM_2981).
3. Dihydrolipoylprotein => Lipoylprotein. Dihydrolipoylprotein + NAD+ <=> Lipoylprotein + NADH + H+ (R03815, EC 1.8.1.4). Catalysed by dihydrolipoyl dehydrogenase: ldp (XACM_1504), lpdA (XACM_3554).
4. From the substrate of step 2: Glycine + Tetrahydrofolate => Ammonia + 5,10-Methylenetetrahydrofolate. Glycine + Tetrahydrofolate + NAD+ <=> 5,10-Methylenetetrahydrofolate + Ammonia + CO2 + NADH + H+ (R01221, EC 1.4.1.27). Catalysed by glycine cleavage system P protein (glycine dehydrogenase): gcvP; dihydrolipoyl dehydrogenase: ldp, lpdA; glycine cleavage system T protein (aminomethyltransferase): gcvT; glycine cleavage system H protein: gcvH (XACM_2980).

## Cysteine biosynthesis, homocysteine + serine => cysteine (module M00338, complete in this genome)
1. L-Serine + L-Homocysteine => L-Cystathionine. L-Serine + L-Homocysteine <=> L-Cystathionine + H2O (R01290, EC 4.2.1.22). Catalysed by cystathionine beta-synthase: XACM_3503.
2. L-Cystathionine <=> L-Cysteine. L-Cystathionine + H2O <=> L-Cysteine + Ammonia + 2-Oxobutanoate (R01001, EC 4.4.1.1). Catalysed by cystathionine gamma-lyase: XACM_3502.

## Serine biosynthesis, glycerate-3P => serine (module M00020, partly present)
1. 3-Phospho-D-glycerate <=> 3-Phosphonooxypyruvate. 3-Phospho-D-glycerate + NAD+ <=> 3-Phosphonooxypyruvate + NADH + H+ (R01513, EC 1.1.1.95). Catalysed by D-3-phosphoglycerate dehydrogenase / 2-oxoglutarate reductase: serA (XACM_0024), serA (XACM_1870).
2. 3-Phosphonooxypyruvate <=> O-Phospho-L-serine. O-Phospho-L-serine + 2-Oxoglutarate <=> 3-Phosphonooxypyruvate + L-Glutamate (R04173, EC 2.6.1.52). Catalysed by phosphoserine aminotransferase: serC (XACM_1618).
3. O-Phospho-L-serine => L-Serine. Reaction R00582. No gene is listed for this step.

## Further reactions
Glycine <=> L-Serine. 5,10-Methylenetetrahydrofolate + Glycine + H2O <=> Tetrahydrofolate + L-Serine (R00945, EC 2.1.2.1). Catalysed by glycine hydroxymethyltransferase: glyA (XACM_0738).
L-Serine => Pyruvate. L-Serine <=> Pyruvate + Ammonia (R00220, EC 4.3.1.17, 4.3.1.19). Catalysed by L-serine dehydratase: tdcG (XACM_2958); threonine dehydratase: XACM_0368, XACM_3346.
L-Threonine <=> Glycine. L-Threonine <=> Glycine + Acetaldehyde (R00751, EC 4.1.2.48). Catalysed by threonine aldolase: XACM_0469.
Glycine <=> L-2-Amino-3-oxobutanoic acid. Acetyl-CoA + Glycine <=> CoA + L-2-Amino-3-oxobutanoic acid (R00371, EC 2.3.1.29). Catalysed by glycine C-acetyltransferase: kbl (XACM_0999).
Aminoacetone => Methylglyoxal. Aminoacetone + H2O + Oxygen <=> Methylglyoxal + Ammonia + Hydrogen peroxide (R02529, EC 1.4.3.4). Catalysed by monoamine oxidase: XACM_3313.
Glycine <=> L-Allothreonine. L-Allothreonine <=> Glycine + Acetaldehyde (R06171, EC 4.1.2.48). Catalysed by threonine aldolase: XACM_0469.
L-Threonine => 2-Oxobutanoate. L-Threonine <=> 2-Oxobutanoate + Ammonia (R00996, EC 4.3.1.19). Catalysed by threonine dehydratase: XACM_0368, XACM_3346.
L-Threonine => L-2-Amino-3-oxobutanoic acid. L-Threonine + NAD+ <=> L-2-Amino-3-oxobutanoic acid + NADH + H+ (R01465, EC 1.1.1.103). Catalysed by threonine 3-dehydrogenase: tdh (XACM_1005).
L-Serine <=> D-Serine (R00589, EC 5.1.1.10). Catalysed by amino-acid racemase: XACM_1825.
L-Serine => L-Cysteine. L-Serine + Hydrogen sulfide <=> L-Cysteine + H2O (R00891, EC 4.2.1.22). Catalysed by cystathionine beta-synthase: XACM_3503.
L-Serine => Phosphatidylserine. CDP-diacylglycerol + L-Serine <=> CMP + Phosphatidylserine (R01800, EC 2.7.8.8). Catalysed by CDP-diacylglycerol---serine O-phosphatidyltransferase: pssA (XACM_2152), pssA (XACM_3460).
L-Serine => L-Tryptophan. L-Serine + Indoleglycerol phosphate <=> L-Tryptophan + D-Glyceraldehyde 3-phosphate + H2O (R02722, EC 4.2.1.20). Catalysed by tryptophan synthase alpha chain: trpA (XACM_2656); tryptophan synthase beta chain: trpB (XACM_2658).
D-Glycerate <=> Hydroxypyruvate. D-Glycerate + NAD+ <=> Hydroxypyruvate + NADH + H+ (R01388, EC 1.1.1.81). Catalysed by glyoxylate/hydroxypyruvate/2-ketogluconate reductase: XACM_2665.
D-Glycerate <=> Hydroxypyruvate. D-Glycerate + NADP+ <=> Hydroxypyruvate + NADPH + H+ (R01392, EC 1.1.1.79, 1.1.1.81). Catalysed by glyoxylate/hydroxypyruvate/2-ketogluconate reductase: XACM_2665.
D-Glycerate => 2-Phospho-D-glycerate. D-Glycerate + ATP <=> 2-Phospho-D-glycerate + ADP (R08572, EC 2.7.1.165). Catalysed by glycerate 2-kinase: glxK (XACM_4248).
2-Phospho-D-glycerate <=> 3-Phospho-D-glycerate (R01518, EC 5.4.2.11). Catalysed by 2,3-bisphosphoglycerate-dependent phosphoglycerate mutase: gpmA (XACM_2815).

## Compounds on the reference map, across all species
CO2; Ammonia; Pyruvate; Glycine; Glyoxylate; L-Aspartate; L-Serine; L-Tryptophan; L-Cysteine; Tetrahydrofolate; 2-Oxobutanoate; Choline; 5,10-Methylenetetrahydrofolate; Hydroxypyruvate; L-Threonine; 3-Phospho-D-glycerate; Sarcosine; D-Glycerate; L-Homoserine; Creatine; 5-Aminolevulinate; L-Aspartate 4-semialdehyde; Methylglyoxal; Betaine aldehyde; Guanidinoacetate; 2-Phospho-D-glycerate; Betaine; D-Serine; 1,3-Diaminopropane; O-Phospho-L-serine; N,N-Dimethylglycine; O-Phospho-L-homoserine; [Protein]-S8-aminomethyldihydrolipoyllysine; Aminoacetone; Lipoylprotein; L-Cystathionine; Phosphatidylserine; Dihydrolipoylprotein; 4-Phospho-L-aspartate; (R)-1-Aminopropan-2-ol; 3-Phosphonooxypyruvate; L-2,4-Diaminobutanoate; L-2-Amino-3-oxobutanoic acid; L-Allothreonine; Ectoine; N(gamma)-Acetyldiaminobutyrate; 5-Hydroxyectoine; N(alpha)-Acetyl-L-2,4-diaminobutyrate; (2S,3S)-2-Acetamido-3-hydroxy-4-aminobutyrate; 4-Amino-L-allothreonine

## Modules complete in this genome
Cysteine biosynthesis, homocysteine + serine => cysteine (M00338)
Threonine biosynthesis, aspartate => homoserine => threonine (M00018)
Betaine biosynthesis, choline => betaine (M00555)
Glycine cleavage system (M00621)

## Related pathways
Glycolysis / Gluconeogenesis; Citrate cycle (TCA cycle); Purine metabolism; Alanine, aspartate and glutamate metabolism; Cysteine and methionine metabolism; Valine, leucine and isoleucine biosynthesis; Lysine biosynthesis; Arginine and proline metabolism; Cyanoamino acid metabolism; D-Amino acid metabolism; Glycerophospholipid metabolism; Sphingolipid metabolism; Pyruvate metabolism; Glyoxylate and dicarboxylate metabolism; Propanoate metabolism; Methane metabolism; Porphyrin metabolism; Sulfur metabolism
